Organism: Paenibacillus swuensis. Proteins placed by automatic annotation (unreviewed entries).

Sub-pathway: phosphatidylglycerol from CDP-diacylglycerol
Step 1 of 2: CDP-diacylglycerol--glycerol-3-phosphate 1-phosphatidyltransferase (EC 2.7.8.5). Genes: SY83_16395 (A0A172TKP9)
  a CDP-1,2-diacyl-sn-glycerol + sn-glycerol 3-phosphate = a 1,2-diacyl-sn-glycero-3-phospho-(1'-sn-glycero-3'-phosphate) + CMP + H(+) [RHEA:12593]

Pathway: phosphatidylglycerol biosynthesis (phospholipid metabolism) in Paenibacillus swuensis.
